Organism: Methylosinus sporium. Proteins placed by automatic annotation (unreviewed entries).

Sub-pathway: dUMP from dCTP (dUTP route)
Step 2 of 2: dUTP diphosphatase (EC 3.6.1.23). Genes: dut (C5689_15770, A0A2U1SMQ1)
  dUTP + H2O = dUMP + diphosphate + H(+) [RHEA:10248]

Pathway: dUMP biosynthesis (pyrimidine metabolism) in Methylosinus sporium.
